Streptomycin biosynthesis - Mesoflavibacter sp. HG96
KEGG pathway mesq00521
Organism: Mesoflavibacter sp. HG96 (Prokaryotes > Bacteria > Bacteroidota > Mesoflavibacter)
The steps and any description are KEGG's general ones. This genome's genes are matched to them by orthology.
Only part of this genome's gene assignments is listed here.
Class: Metabolism > Biosynthesis of other secondary metabolites

## dTDP-L-Rha biosynthesis, Glc-1P => dTDP-L-Rha (module M00793, complete in this genome)
1. D-Glucose 1-phosphate => dTDP-glucose. dTTP + D-Glucose 1-phosphate <=> Diphosphate + dTDP-glucose (R02328, EC 2.7.7.24). Catalysed by glucose-1-phosphate thymidylyltransferase: C7H62_1018, C7H62_1078.
2. dTDP-glucose => dTDP-4-oxo-6-deoxy-D-glucose. dTDP-glucose <=> dTDP-4-oxo-6-deoxy-D-glucose + H2O (R06513, EC 4.2.1.46). Catalysed by dTDP-glucose 4,6-dehydratase: C7H62_1048, C7H62_1079.
3. dTDP-4-oxo-6-deoxy-D-glucose <=> dTDP-4-dehydro-beta-L-rhamnose (R06514, EC 5.1.3.13). Catalysed by dTDP-4-dehydrorhamnose 3,5-epimerase: C7H62_1077.
4. dTDP-4-dehydro-beta-L-rhamnose => dTDP-L-rhamnose. dTDP-L-rhamnose + NADP+ <=> dTDP-4-dehydro-beta-L-rhamnose + NADPH + H+ (R02777, EC 1.1.1.133). Catalysed by dTDP-4-dehydrorhamnose reductase: C7H62_1076.

## Further reactions
- D-Glucose 1-phosphate <=> D-Glucose 6-phosphate (R08639, EC 5.4.2.2). Catalysed by phosphoglucomutase: C7H62_0113.

## Modules complete in this genome
- dTDP-L-Rha biosynthesis, Glc-1P => dTDP-L-Rha (M00793)
